Fatty acid beta-oxidation in Streptomyces melanosporofaciens

Class: Lipid metabolism. Proteins placed by automatic annotation (unreviewed entries).

Member: 3-hydroxyacyl-CoA dehydrogenase (EC 1.1.1.35). Genes: SAMN04490356_5378 (A0A1H4V3E5), SAMN04490356_5852 (A0A1H4W0F9)
  a (3S)-3-hydroxyacyl-CoA + NAD(+) = a 3-oxoacyl-CoA + NADH + H(+) [RHEA:22432]
